A KEGG organism pathway
Organism: Ochrobactrum quorumnocens (Prokaryotes > Bacteria > Alphaproteobacteria > Ochrobactrum)
The steps and any description are KEGG's general ones. This genome's genes are matched to them by orthology.

[Reaction sequence 1]
1) L-Serine => O-Acetyl-L-serine. L-Serine + Acetyl-CoA <=> O-Acetyl-L-serine + CoA (R00586, EC 2.3.1.30). Catalysed by serine O-acetyltransferase: cysE (CES85_1404).
2) O-Acetyl-L-serine + Hydrogen sulfide => L-Cysteine. O-Acetyl-L-serine + Hydrogen sulfide <=> L-Cysteine + Acetate (R00897, EC 2.5.1.47). Catalysed by cysteine synthase: cysK (CES85_2416), CES85_4296, CES85_1175.

[Reaction sequence 2]
1) Sulfate <=> Adenylyl sulfate. ATP + Sulfate <=> Diphosphate + Adenylyl sulfate (R00529, EC 2.7.7.4). Catalysed by bifunctional enzyme CysN/CysC: CES85_0213, CES85_5323; sulfate adenylyltransferase subunit 2: CES85_0212, CES85_5322.
2) Adenylyl sulfate => 3'-Phosphoadenylyl sulfate. ATP + Adenylyl sulfate <=> ADP + 3'-Phosphoadenylyl sulfate (R00509, EC 2.7.1.25). Catalysed by bifunctional enzyme CysN/CysC: CES85_0213, CES85_5323.
3) 3'-Phosphoadenylyl sulfate => Sulfite. Thioredoxin + 3'-Phosphoadenylyl sulfate <=> Thioredoxin disulfide + Sulfite + Adenosine 3',5'-bisphosphate (R02021, EC 1.8.4.8). Catalysed by phosphoadenosine phosphosulfate reductase: cysH (CES85_0197).
4) Sulfite <=> Hydrogen sulfide. Hydrogen sulfide + 3 NADP+ + 3 H2O <=> Sulfite + 3 NADPH + 3 H+ (R00858, EC 1.8.1.2). Catalysed by sulfite reductase (NADPH) hemoprotein beta-component: CES85_0196.

[Further reactions]
  3-(Methylthio)propanoyl-CoA => 3-(Methylthio)acryloyl-CoA. 3-(Methylthio)propanoyl-CoA + Acceptor <=> 3-(Methylthio)acryloyl-CoA + Reduced acceptor (R11130, EC 1.3.99.41). Catalysed by 3-(methylsulfanyl)propanoyl-CoA dehydrogenase: CES85_0459, CES85_4447.
  3'-Phosphoadenylyl sulfate => Adenylyl sulfate. 3'-Phosphoadenylyl sulfate + H2O <=> Adenylyl sulfate + Orthophosphate (R00508, EC 3.1.3.7). Catalysed by 3'(2'), 5'-bisphosphate nucleotidase: CES85_0214, CES85_5324.
  O-Succinyl-L-homoserine + Hydrogen sulfide => Succinate + L-Homocysteine. O-Succinyl-L-homoserine + Hydrogen sulfide <=> L-Homocysteine + Succinate (R01288, EC 2.5.1.-). Catalysed by O-succinylhomoserine sulfhydrylase: metZ (CES85_0331).
  Thiosulfate => Sulfite. Thiosulfate + Cyanide ion <=> Sulfite + Thiocyanate (R01931, EC 2.8.1.1). Catalysed by thiosulfate/3-mercaptopyruvate sulfurtransferase: CES85_3586, CES85_1177.
  L-Homoserine => O-Succinyl-L-homoserine. Succinyl-CoA + L-Homoserine <=> CoA + O-Succinyl-L-homoserine (R01777, EC 2.3.1.46). Catalysed by homoserine O-succinyltransferase/O-acetyltransferase: metA (CES85_4210).

[Other genes on the map]
  CES85_1481: sulfate ABC transporter, sulfate-binding family protein [K02048]
  CES85_0120: sulfate-binding protein [K23163]
  CES85_1480: sulfate ABC transporter, permease protein CysT [K02046]
  CES85_0121: sulfate ABC transporter, permease protein CysT [K02046]
  CES85_1479: sulfate ABC transporter, permease protein CysW [K02047]
  CES85_0122: sulfate ABC transporter, permease protein CysW [K02047]
  cysA (CES85_0123): sulfate ABC transporter, ATP-binding family protein [K02045; EC 7.3.2.3]
  tauA (CES85_2877): taurine ABC transporter, periplasmic binding protein [K15551]
  CES85_2879: binding-protein-dependent transport system inner membrane component family protein [K15552]
  CES85_2878: ABC transporter family protein [K10831; EC 7.6.2.7]
  CES85_4301: NMT1/THI5 like family protein [K15553]
  CES85_4300: binding-protein-dependent transport system inner membrane component family protein [K15554]
  CES85_4299: ABC transporter family protein [K15555; EC 7.6.2.14]

This pathway is Sulfur metabolism - Ochrobactrum quorumnocens.
KEGG pathway och00920
Class: Metabolism > Energy metabolism

[Modules complete in this genome]
  Cysteine biosynthesis, serine => cysteine (M00021)
